Organism: Alteromonas genovensis. Proteins placed by automatic annotation (unreviewed entries).

Sub-pathway: isopentenyl diphosphate from 1-deoxy-D-xylulose 5-phosphate
Step 1 of 6: 1-deoxy-D-xylulose-5-phosphate reductoisomerase (EC 1.1.1.267). Genes: dxr (GTQ48_03620, A0A6N9TBV4)
  2-C-methyl-D-erythritol 4-phosphate + NADP(+) = 1-deoxy-D-xylulose 5-phosphate + NADPH + H(+) [RHEA:13717]
Step 2 of 6: 2-C-methyl-D-erythritol 4-phosphate cytidylyltransferase (EC 2.7.7.60). Genes: ispD (GTQ48_15880, A0A6N9TLI4)
  2-C-methyl-D-erythritol 4-phosphate + CTP + H(+) = 4-CDP-2-C-methyl-D-erythritol + diphosphate [RHEA:13429]
Step 3 of 6: 4-(cytidine 5'-diphospho)-2-C-methyl-D-erythritol kinase (EC 2.7.1.148). Genes: ispE (GTQ48_05640, A0A6N9TEV9)
  4-CDP-2-C-methyl-D-erythritol + ATP = 4-CDP-2-C-methyl-D-erythritol 2-phosphate + ADP + H(+) [RHEA:18437]
Step 4 of 6: 2-C-methyl-D-erythritol 2,4-cyclodiphosphate synthase (EC 4.6.1.12). Genes: ispF (GTQ48_15885, A0A6N9TMB1)
  4-CDP-2-C-methyl-D-erythritol 2-phosphate = 2-C-methyl-D-erythritol 2,4-cyclic diphosphate + CMP [RHEA:23864]
Step 5 of 6: (E)-4-hydroxy-3-methylbut-2-enyl-diphosphate synthase (flavodoxin) (EC 1.17.7.3). Genes: ispG (GTQ48_02280, A0A6N9TAP4)
  (2E)-4-hydroxy-3-methylbut-2-enyl diphosphate + oxidized [flavodoxin] + H2O + 2 H(+) = 2-C-methyl-D-erythritol 2,4-cyclic diphosphate + reduced [flavodoxin] [RHEA:43604]
Step 6 of 6: 4-hydroxy-3-methylbut-2-enyl diphosphate reductase (EC 1.17.7.4). Genes: ispH (GTQ48_02480, A0A6N9TFT7)
  isopentenyl diphosphate + 2 oxidized [2Fe-2S]-[ferredoxin] + H2O = (2E)-4-hydroxy-3-methylbut-2-enyl diphosphate + 2 reduced [2Fe-2S]-[ferredoxin] + 2 H(+) [RHEA:24488]
  dimethylallyl diphosphate + 2 oxidized [2Fe-2S]-[ferredoxin] + H2O = (2E)-4-hydroxy-3-methylbut-2-enyl diphosphate + 2 reduced [2Fe-2S]-[ferredoxin] + 2 H(+) [RHEA:24825]

Pathway: isopentenyl diphosphate biosynthesis via DXP pathway (isoprenoid biosynthesis) in Alteromonas genovensis.
